One subsystem of AGORA2 Lactobacillus fermentum F 6, a genome-scale metabolic model of Lactobacillus fermentum F 6, version 2.01: 6 reactions and 8 genes.
Reactions are grouped by the subsystem they have in other AGORA2 strains.

1. 2-hydroxyglutarate dehydrogenase, EC 1.1.99.2
   2-Oxoglutarate + H+ + NADH <-> 2-hydroxyglutarate + NAD+  (cytoplasm)
   Genes: WP_015639613.1

2. acetolactate decarboxylase, EC 4.1.1.5
   (S)-2-Acetolactate + H+ -> (R)-Acetoin + CO2  (cytoplasm)
   Genes: LBFF_RS02345 or WP_015638679.1

3. R R butanediol dehydrogenase, EC 1.1.1.4
   R R 2 3 Butanediol + NAD+ <-> (R)-Acetoin + H+ + NADH  (cytoplasm)
   Genes: LBFF_RS08165

4. acetoacetyl-CoA reductase reversible
   Acetoacetyl-CoA + H+ + NADPH -> (S)-3-hydroxybutanoyl-CoA(4-) + NADP+  (cytoplasm)
   Genes: LBFF_RS05525 or FA028_RS06150 or FA028_RS06150 or LBFF_RS05525

5. succinate-semialdehyde dehydrogenase (NAD), reversible, EC 1.2.1.16, 1.2.1.24
   H2O + NAD+ + Succinic semialdehyde <-> 2 H+ + NADH + Succinate  (cytoplasm)
   Genes: LBFF_RS00235

6. succinate-semialdehyde dehydrogenase (NADP), reversible, EC 1.2.1.16
   H2O + NADP+ + Succinic semialdehyde <-> 2 H+ + NADPH + Succinate  (cytoplasm)
   Genes: WP_015638431.1

Genes: WP_015639613.1, LBFF_RS02345, WP_015638679.1, LBFF_RS08165, LBFF_RS05525, FA028_RS06150, LBFF_RS00235, WP_015638431.1

Subsystem: Butanoate metabolism